A KEGG organism pathway
Organism: Bacillus safensis (Prokaryotes > Bacteria > Bacilli > Bacillus)
Derived from the reference map by orthology, which does not show that the pathway is active here.

## Reaction sequence 1 (genes listed for only part of it)
1) L-Glutamate => 4-Aminobutanoate. Reaction R00261. No gene is listed for this step.
2) 4-Aminobutanoate <=> Succinate semialdehyde. 4-Aminobutanoate + 2-Oxoglutarate <=> Succinate semialdehyde + L-Glutamate (R01648, EC 2.6.1.19). Catalysed by 4-aminobutyrate aminotransferase / (S)-3-amino-2-methylpropionate transaminase / 5-aminovalerate transaminase: BSL056_02115.
3) Succinate semialdehyde => Succinate. Succinate semialdehyde + NAD+ + H2O <=> Succinate + NADH + H+ (R00713, EC 1.2.1.16). Catalysed by succinate-semialdehyde dehydrogenase / glutarate-semialdehyde dehydrogenase: gabD (BSL056_02125). Alternatively: Succinate semialdehyde + NADP+ + H2O <=> Succinate + NADPH + H+ (R00714, EC 1.2.1.16, 1.2.1.79). Catalysed by succinate-semialdehyde dehydrogenase / glutarate-semialdehyde dehydrogenase: gabD.

## Further reactions
  L-Glutamate <=> Ammonia + 2-Oxoglutarate. L-Glutamate + NAD+ + H2O <=> 2-Oxoglutarate + Ammonia + NADH + H+ (R00243, EC 1.4.1.2). Catalysed by glutamate dehydrogenase: BSL056_11340.
  L-Glutamate <=> Ammonia + 2-Oxoglutarate. L-Glutamate + NADP+ + H2O <=> 2-Oxoglutarate + Ammonia + NADPH + H+ (R00248, EC 1.4.1.13, 1.4.1.4). Catalysed by glutamate dehydrogenase (NADP+): BSL056_19150; glutamate synthase (NADPH) large chain: BSL056_10240; glutamate synthase (NADPH) small chain: BSL056_10235.
  L-Glutamine + 2-Oxoglutarate => L-Glutamate. 2 L-Glutamate + NADP+ <=> L-Glutamine + 2-Oxoglutarate + NADPH + H+ (R00114, EC 1.4.1.13). Catalysed by glutamate synthase (NADPH) large chain: BSL056_10240; glutamate synthase (NADPH) small chain: BSL056_10235.
  L-Glutamate => L-Glutamine. ATP + L-Glutamate + Ammonia <=> ADP + Orthophosphate + L-Glutamine (R00253, EC 6.3.1.2). Catalysed by glutamine synthetase: BSL056_09345.
  L-Glutamine => Ammonia + L-Glutamate. L-Glutamine + H2O <=> L-Glutamate + Ammonia (R00256, EC 3.5.1.2, 6.3.5.5). Catalysed by glutaminase: BSL056_01500, BSL056_07155; carbamoyl-phosphate synthase large subunit: BSL056_07545, BSL056_05535; carbamoyl-phosphate synthase small subunit: BSL056_07540, BSL056_05530; phosphoribosylformylglycinamidine synthase subunit PurQ / glutaminase: BSL056_03180.
  L-Glutamine => Carbamoyl phosphate. 2 ATP + L-Glutamine + HCO3- + H2O <=> 2 ADP + Orthophosphate + L-Glutamate + Carbamoyl phosphate (R00575, EC 6.3.5.5). Catalysed by carbamoyl-phosphate synthase large subunit: BSL056_07545, BSL056_05535; carbamoyl-phosphate synthase small subunit: BSL056_07540, BSL056_05530.
  2-Oxoglutaramate => 2-Oxoglutarate. 2-Oxoglutaramate + H2O <=> 2-Oxoglutarate + Ammonia (R00269, EC 3.5.1.3). Catalysed by omega-amidase: BSL056_01805.
  L-Glutamine => D-Glucosamine 6-phosphate. L-Glutamine + D-Fructose 6-phosphate <=> L-Glutamate + D-Glucosamine 6-phosphate (R00768, EC 2.6.1.16). Catalysed by glutamine---fructose-6-phosphate transaminase (isomerizing): BSL056_01090.
  L-Glutamine => 5-Phosphoribosylamine. 5-Phosphoribosylamine + Diphosphate + L-Glutamate <=> L-Glutamine + 5-Phospho-alpha-D-ribose 1-diphosphate + H2O (R01072, EC 2.4.2.14). Catalysed by amidophosphoribosyltransferase: BSL056_03190.
  (S)-1-Pyrroline-5-carboxylate <=> L-Glutamate. (S)-1-Pyrroline-5-carboxylate + NAD+ + 2 H2O <=> L-Glutamate + NADH + H+ (R00707, EC 1.2.1.88). Catalysed by 1-pyrroline-5-carboxylate dehydrogenase: BSL056_01830.
  (S)-1-Pyrroline-5-carboxylate <=> L-Glutamate. (S)-1-Pyrroline-5-carboxylate + NADP+ + 2 H2O <=> L-Glutamate + NADPH + H+ (R00708, EC 1.2.1.88). Catalysed by 1-pyrroline-5-carboxylate dehydrogenase: BSL056_01830.
  Pyruvate => L-Alanine. L-Alanine + NAD+ + H2O <=> Pyruvate + Ammonia + NADH + H+ (R00396, EC 1.4.1.1). Catalysed by alanine dehydrogenase: BSL056_16135.
  2-Oxosuccinamate => Oxaloacetate. 2-Oxosuccinamate + H2O <=> Oxaloacetate + Ammonia (R00348, EC 3.5.1.3). Catalysed by omega-amidase: BSL056_01805.
  L-Aspartate => Oxaloacetate. L-Aspartate + H2O + Oxygen <=> Oxaloacetate + Ammonia + Hydrogen peroxide (R00357, EC 1.4.3.16). Catalysed by L-aspartate oxidase: BSL056_13300.
  L-Asparagine => L-Aspartate. L-Asparagine + H2O <=> L-Aspartate + Ammonia (R00485, EC 3.5.1.1). Catalysed by L-asparaginase: BSL056_02710, BSL056_19335.
  L-Aspartate => Fumarate. L-Aspartate <=> Fumarate + Ammonia (R00490, EC 4.3.1.1). Catalysed by aspartate ammonia-lyase: BSL056_16875, BSL056_19330.
  L-Aspartate <=> D-Aspartate (R00491, EC 5.1.1.13). Catalysed by aspartate racemase: BSL056_06015.
  L-Aspartate <=> L-Asparagine. ATP + L-Aspartate + L-Glutamine + H2O <=> AMP + Diphosphate + L-Asparagine + L-Glutamate (R00578, EC 6.3.5.4). Catalysed by asparagine synthase (glutamine-hydrolysing): BSL056_15135, BSL056_05345.
  L-Aspartate => N6-(1,2-Dicarboxyethyl)-AMP. GTP + IMP + L-Aspartate <=> GDP + Orthophosphate + N6-(1,2-Dicarboxyethyl)-AMP (R01135, EC 6.3.4.4). Catalysed by adenylosuccinate synthase: BSL056_20040.
  N6-(1,2-Dicarboxyethyl)-AMP => Fumarate. N6-(1,2-Dicarboxyethyl)-AMP <=> Fumarate + AMP (R01083, EC 4.3.2.2). Catalysed by adenylosuccinate lyase: BSL056_03165.
  L-Aspartate => N-Carbamoyl-L-aspartate. Carbamoyl phosphate + L-Aspartate <=> Orthophosphate + N-Carbamoyl-L-aspartate (R01397, EC 2.1.3.2). Catalysed by aspartate carbamoyltransferase catalytic subunit: BSL056_07530.
  L-Aspartate => N-(L-Arginino)succinate. ATP + L-Citrulline + L-Aspartate <=> AMP + Diphosphate + N-(L-Arginino)succinate (R01954, EC 6.3.4.5). Catalysed by argininosuccinate synthase: BSL056_14595.
  N-(L-Arginino)succinate => Fumarate. N-(L-Arginino)succinate <=> Fumarate + L-Arginine (R01086, EC 4.3.2.1). Catalysed by argininosuccinate lyase: BSL056_14590.

Name of this pathway: Alanine, aspartate and glutamate metabolism - Bacillus safensis
KEGG pathway bsaf00250
Class: Metabolism > Amino acid metabolism
